RNA processing > mRNA silencing > miRNA pathway > miRNA nuclear export factor (HASTY)
Hordeum vulgare, MapMan bin assignment (PLAZA 5.0)

Identifier: 16.9.2.5
Parent bin: RNA processing > mRNA silencing > miRNA pathway

Genes assigned to this bin (1):
- Horvu_MOREX_3H01G283600
